MapMan bin: Nucleotide metabolism > purines > extracellular ATP > adenine uptake transporter (AZG)
Species: Amborella trichopoda
Database: MapMan bin assignment (PLAZA 5.0)
Identifier: 6.1.6.5
Parent bin: Nucleotide metabolism > purines > extracellular ATP

Genes assigned to this bin (2):
- ATR0001G046
- ATR0681G275
